Vesicle trafficking > post-Golgi trafficking > clathrin coated vesicle (CCV) machinery > AP-3 cargo adaptor complex > large subunit delta (AP3D)
Prasinoderma coloniale, MapMan bin assignment (PLAZA 5.0)

Identifier: 22.3.1.4.1
Parent bin: Vesicle trafficking > post-Golgi trafficking > clathrin coated vesicle (CCV) machinery > AP-3 cargo adaptor complex

Genes assigned to this bin (1):
- PRCOL_00004580
